(R,R)-butane-2,3-diol biosynthesis in Bifiguratus adelaidae

Class: Polyol metabolism. Proteins placed by automatic annotation (unreviewed entries).

Sub-pathway: (R,R)-butane-2,3-diol from pyruvate
Step 2 of 3: acetolactate decarboxylase (EC 4.1.1.5). Genes: BZG36_03535 (A0A261XZA8)
  (2S)-2-acetolactate + H(+) = (R)-acetoin + CO2 [RHEA:21580]
